Organism: Paenibacillus whitsoniae. Proteins placed by automatic annotation (unreviewed entries).

Sub-pathway: L-threonine from L-aspartate
Step 1 of 5: aspartate kinase (EC 2.7.2.4). Genes: dapG (EJQ19_21040, A0A3S0A939), EJQ19_10780 (A0A430JF92)
  L-aspartate + ATP = 4-phospho-L-aspartate + ADP [RHEA:23776]
Step 3 of 5: homoserine dehydrogenase (EC 1.1.1.3). Genes: EJQ19_17605 (A0A3S0A2V3)
  L-homoserine + NADP(+) = L-aspartate 4-semialdehyde + NADPH + H(+) [RHEA:15761]
Step 4 of 5: homoserine kinase (EC 2.7.1.39). Genes: thrB (EJQ19_17610, A0A3S0C8A7)
  L-homoserine + ATP = O-phospho-L-homoserine + ADP + H(+) [RHEA:13985]

Pathway: L-threonine biosynthesis (amino-acid biosynthesis) in Paenibacillus whitsoniae.
